AMP biosynthesis via salvage pathway in Candidatus Macondimonas diazotrophica

Class: Purine metabolism. Proteins placed by automatic annotation (unreviewed entries).

Sub-pathway: AMP from ADP
Step 1 of 1: adenylate kinase (EC 2.7.4.3). Genes: adk (E4680_00460, A0A4Z0FEA7)
  AMP + ATP = 2 ADP [RHEA:12973]

Sub-pathway: AMP from adenine
Step 1 of 1: adenine phosphoribosyltransferase (EC 2.4.2.7). Genes: apt (E4680_09360, A0A4Z0F7E9)
  AMP + diphosphate = 5-phospho-alpha-D-ribose 1-diphosphate + adenine [RHEA:16609]
